Regulon: Ciclev10011452m.g targets
Species: Citrus clementina
Database: PlantRegMap
Method: promoter scan with the factor's binding motif, no further support

Genes with the motif in their promoter (483):
Ciclev10000083m.g, Ciclev10000256m.g, Ciclev10000264m.g, Ciclev10000294m.g, Ciclev10000382m.g, Ciclev10000450m.g, Ciclev10000713m.g, Ciclev10000764m.g, Ciclev10000842m.g, Ciclev10000927m.g, Ciclev10000947m.g, Ciclev10000954m.g, Ciclev10000970m.g, Ciclev10001021m.g, Ciclev10001022m.g, Ciclev10001235m.g, Ciclev10001268m.g, Ciclev10001290m.g, Ciclev10001364m.g, Ciclev10001469m.g, Ciclev10001515m.g, Ciclev10001635m.g, Ciclev10001639m.g, Ciclev10001688m.g, Ciclev10001706m.g,
Ciclev10001709m.g, Ciclev10001788m.g, Ciclev10001908m.g, Ciclev10001988m.g, Ciclev10001989m.g, Ciclev10001993m.g, Ciclev10002132m.g, Ciclev10002178m.g, Ciclev10002186m.g, Ciclev10002241m.g, Ciclev10002424m.g, Ciclev10002425m.g, Ciclev10002509m.g, Ciclev10002603m.g, Ciclev10002608m.g, Ciclev10002669m.g, Ciclev10002727m.g, Ciclev10002734m.g, Ciclev10002788m.g, Ciclev10003018m.g, Ciclev10003023m.g, Ciclev10003079m.g, Ciclev10003092m.g, Ciclev10003098m.g, Ciclev10003311m.g,
Ciclev10003362m.g, Ciclev10003416m.g, Ciclev10003430m.g, Ciclev10003861m.g, Ciclev10004066m.g, Ciclev10004119m.g, Ciclev10004136m.g, Ciclev10004156m.g, Ciclev10004158m.g, Ciclev10004168m.g, Ciclev10004177m.g, Ciclev10004291m.g, Ciclev10004329m.g, Ciclev10004335m.g, Ciclev10004422m.g, Ciclev10004495m.g, Ciclev10004507m.g, Ciclev10004616m.g, Ciclev10004670m.g, Ciclev10004806m.g, Ciclev10004929m.g, Ciclev10004933m.g, Ciclev10004980m.g, Ciclev10004982m.g, Ciclev10004994m.g,
Ciclev10005000m.g, Ciclev10005087m.g, Ciclev10005152m.g, Ciclev10005167m.g, Ciclev10005200m.g, Ciclev10005213m.g, Ciclev10005528m.g, Ciclev10005586m.g, Ciclev10005707m.g, Ciclev10005709m.g, Ciclev10005732m.g, Ciclev10006010m.g, Ciclev10006277m.g, Ciclev10006291m.g, Ciclev10006301m.g, Ciclev10006466m.g, Ciclev10006484m.g, Ciclev10006487m.g, Ciclev10006590m.g, Ciclev10006759m.g, Ciclev10006760m.g, Ciclev10006868m.g, Ciclev10007016m.g, Ciclev10007280m.g, Ciclev10007282m.g,
Ciclev10007286m.g, Ciclev10007340m.g, Ciclev10007420m.g, Ciclev10007457m.g, Ciclev10007548m.g, Ciclev10007564m.g, Ciclev10007587m.g, Ciclev10007670m.g, Ciclev10007723m.g, Ciclev10007737m.g, Ciclev10007895m.g, Ciclev10008018m.g, Ciclev10008332m.g, Ciclev10008396m.g, Ciclev10008398m.g, Ciclev10008450m.g, Ciclev10008455m.g, Ciclev10008848m.g, Ciclev10009028m.g, Ciclev10009092m.g, Ciclev10009143m.g, Ciclev10009281m.g, Ciclev10009431m.g, Ciclev10009462m.g, Ciclev10009464m.g,
Ciclev10009498m.g, Ciclev10009649m.g, Ciclev10009825m.g, Ciclev10009872m.g, Ciclev10010144m.g, Ciclev10010279m.g, Ciclev10010280m.g, Ciclev10010502m.g, Ciclev10010550m.g, Ciclev10010605m.g, Ciclev10010634m.g, Ciclev10010741m.g, Ciclev10010859m.g, Ciclev10010974m.g, Ciclev10011041m.g, Ciclev10011065m.g, Ciclev10011081m.g, Ciclev10011174m.g, Ciclev10011186m.g, Ciclev10011195m.g, Ciclev10011217m.g, Ciclev10011247m.g, Ciclev10011298m.g, Ciclev10011395m.g, Ciclev10011494m.g,
Ciclev10011549m.g, Ciclev10011551m.g, Ciclev10011574m.g, Ciclev10011642m.g, Ciclev10011683m.g, Ciclev10011756m.g, Ciclev10011770m.g, Ciclev10011798m.g, Ciclev10011852m.g, Ciclev10012016m.g, Ciclev10012173m.g, Ciclev10012202m.g, Ciclev10012338m.g, Ciclev10012445m.g, Ciclev10012494m.g, Ciclev10012630m.g, Ciclev10012635m.g, Ciclev10012687m.g, Ciclev10012758m.g, Ciclev10012859m.g, Ciclev10012907m.g, Ciclev10013023m.g, Ciclev10013031m.g, Ciclev10013040m.g, Ciclev10013137m.g,
Ciclev10013160m.g, Ciclev10013247m.g, Ciclev10013511m.g, Ciclev10013517m.g, Ciclev10013551m.g, Ciclev10013699m.g, Ciclev10013702m.g, Ciclev10013711m.g, Ciclev10013758m.g, Ciclev10013797m.g, Ciclev10014016m.g, Ciclev10014121m.g, Ciclev10014164m.g, Ciclev10014232m.g, Ciclev10014237m.g, Ciclev10014277m.g, Ciclev10014346m.g, Ciclev10014385m.g, Ciclev10014386m.g, Ciclev10014445m.g, Ciclev10014490m.g, Ciclev10014551m.g, Ciclev10014695m.g, Ciclev10014697m.g, Ciclev10014837m.g,
Ciclev10014858m.g, Ciclev10014862m.g, Ciclev10014863m.g, Ciclev10014896m.g, Ciclev10014910m.g, Ciclev10014943m.g, Ciclev10015030m.g, Ciclev10015040m.g, Ciclev10015050m.g, Ciclev10015053m.g, Ciclev10015066m.g, Ciclev10015098m.g, Ciclev10015185m.g, Ciclev10015253m.g, Ciclev10015289m.g, Ciclev10015335m.g, Ciclev10015514m.g, Ciclev10015651m.g, Ciclev10015680m.g, Ciclev10016045m.g, Ciclev10016054m.g, Ciclev10016069m.g, Ciclev10016084m.g, Ciclev10016129m.g, Ciclev10016137m.g,
Ciclev10016359m.g, Ciclev10016367m.g, Ciclev10016493m.g, Ciclev10016519m.g, Ciclev10016597m.g, Ciclev10016863m.g, Ciclev10016868m.g, Ciclev10016889m.g, Ciclev10016972m.g, Ciclev10016993m.g, Ciclev10017154m.g, Ciclev10017167m.g, Ciclev10017179m.g, Ciclev10017241m.g, Ciclev10017351m.g, Ciclev10017395m.g, Ciclev10017442m.g, Ciclev10017448m.g, Ciclev10017500m.g, Ciclev10017514m.g, Ciclev10017526m.g, Ciclev10017527m.g, Ciclev10017597m.g, Ciclev10017603m.g, Ciclev10017615m.g,
Ciclev10017624m.g, Ciclev10017740m.g, Ciclev10017780m.g, Ciclev10017915m.g, Ciclev10018071m.g, Ciclev10018162m.g, Ciclev10018269m.g, Ciclev10018363m.g, Ciclev10018461m.g, Ciclev10018492m.g, Ciclev10018565m.g, Ciclev10018574m.g, Ciclev10018583m.g, Ciclev10018715m.g, Ciclev10018724m.g, Ciclev10018739m.g, Ciclev10018764m.g, Ciclev10018793m.g, Ciclev10018823m.g, Ciclev10018836m.g, Ciclev10018843m.g, Ciclev10018952m.g, Ciclev10018972m.g, Ciclev10019014m.g, Ciclev10019100m.g,
Ciclev10019207m.g, Ciclev10019257m.g, Ciclev10019320m.g, Ciclev10019379m.g, Ciclev10019423m.g, Ciclev10019467m.g, Ciclev10019472m.g, Ciclev10019494m.g, Ciclev10019530m.g, Ciclev10019563m.g, Ciclev10019657m.g, Ciclev10019818m.g, Ciclev10019825m.g, Ciclev10019866m.g, Ciclev10019884m.g, Ciclev10019913m.g, Ciclev10019922m.g, Ciclev10019980m.g, Ciclev10020030m.g, Ciclev10020061m.g, Ciclev10020090m.g, Ciclev10020148m.g, Ciclev10020174m.g, Ciclev10020390m.g, Ciclev10020505m.g,
Ciclev10020574m.g, Ciclev10020575m.g, Ciclev10020702m.g, Ciclev10020772m.g, Ciclev10020787m.g, Ciclev10020910m.g, Ciclev10021255m.g, Ciclev10021389m.g, Ciclev10021469m.g, Ciclev10021486m.g, Ciclev10021657m.g, Ciclev10021814m.g, Ciclev10021981m.g, Ciclev10022140m.g, Ciclev10022165m.g, Ciclev10022597m.g, Ciclev10022701m.g, Ciclev10022710m.g, Ciclev10022715m.g, Ciclev10022854m.g, Ciclev10022889m.g, Ciclev10022921m.g, Ciclev10023026m.g, Ciclev10023065m.g, Ciclev10023092m.g,
Ciclev10023195m.g, Ciclev10023269m.g, Ciclev10023363m.g, Ciclev10023414m.g, Ciclev10023422m.g, Ciclev10023446m.g, Ciclev10023598m.g, Ciclev10023621m.g, Ciclev10023636m.g, Ciclev10023692m.g, Ciclev10023741m.g, Ciclev10023821m.g, Ciclev10023890m.g, Ciclev10023918m.g, Ciclev10023945m.g, Ciclev10024062m.g, Ciclev10024110m.g, Ciclev10024269m.g, Ciclev10024306m.g, Ciclev10024428m.g, Ciclev10024451m.g, Ciclev10024461m.g, Ciclev10024556m.g, Ciclev10024724m.g, Ciclev10024823m.g,
Ciclev10024972m.g, Ciclev10024977m.g, Ciclev10024994m.g, Ciclev10025127m.g, Ciclev10025217m.g, Ciclev10025255m.g, Ciclev10025269m.g, Ciclev10025285m.g, Ciclev10025287m.g, Ciclev10025357m.g, Ciclev10025449m.g, Ciclev10025497m.g, Ciclev10025564m.g, Ciclev10025568m.g, Ciclev10025570m.g, Ciclev10025604m.g, Ciclev10025792m.g, Ciclev10025820m.g, Ciclev10025849m.g, Ciclev10025884m.g, Ciclev10025949m.g, Ciclev10026199m.g, Ciclev10026269m.g, Ciclev10026368m.g, Ciclev10026580m.g,
Ciclev10026585m.g, Ciclev10026666m.g, Ciclev10026997m.g, Ciclev10027045m.g, Ciclev10027090m.g, Ciclev10027272m.g, Ciclev10027390m.g, Ciclev10027458m.g, Ciclev10027533m.g, Ciclev10027686m.g, Ciclev10027697m.g, Ciclev10027703m.g, Ciclev10027719m.g, Ciclev10027796m.g, Ciclev10027822m.g, Ciclev10027831m.g, Ciclev10027855m.g, Ciclev10027864m.g, Ciclev10028048m.g, Ciclev10028209m.g, Ciclev10028286m.g, Ciclev10028298m.g, Ciclev10028436m.g, Ciclev10028459m.g, Ciclev10028554m.g,
Ciclev10028570m.g, Ciclev10028588m.g, Ciclev10028704m.g, Ciclev10028715m.g, Ciclev10028728m.g, Ciclev10028774m.g, Ciclev10028821m.g, Ciclev10028990m.g, Ciclev10029068m.g, Ciclev10029072m.g, Ciclev10029096m.g, Ciclev10029152m.g, Ciclev10029179m.g, Ciclev10029386m.g, Ciclev10029511m.g, Ciclev10029552m.g, Ciclev10029621m.g, Ciclev10029624m.g, Ciclev10029701m.g, Ciclev10029729m.g, Ciclev10029825m.g, Ciclev10029845m.g, Ciclev10030024m.g, Ciclev10030095m.g, Ciclev10030147m.g,
Ciclev10030177m.g, Ciclev10030254m.g, Ciclev10030266m.g, Ciclev10030359m.g, Ciclev10030398m.g, Ciclev10030410m.g, Ciclev10030411m.g, Ciclev10030436m.g, Ciclev10030439m.g, Ciclev10030551m.g, Ciclev10030662m.g, Ciclev10030707m.g, Ciclev10030825m.g, Ciclev10030845m.g, Ciclev10030903m.g, Ciclev10030983m.g, Ciclev10031015m.g, Ciclev10031030m.g, Ciclev10031034m.g, Ciclev10031048m.g, Ciclev10031068m.g, Ciclev10031185m.g, Ciclev10031217m.g, Ciclev10031315m.g, Ciclev10031460m.g,
Ciclev10031770m.g, Ciclev10031818m.g, Ciclev10031847m.g, Ciclev10031905m.g, Ciclev10031906m.g, Ciclev10031958m.g, Ciclev10032000m.g, Ciclev10032021m.g, Ciclev10032075m.g, Ciclev10032247m.g, Ciclev10032260m.g, Ciclev10032350m.g, Ciclev10032655m.g, Ciclev10032704m.g, Ciclev10032709m.g, Ciclev10032716m.g, Ciclev10032762m.g, Ciclev10032763m.g, Ciclev10032841m.g, Ciclev10032914m.g, Ciclev10032992m.g, Ciclev10033362m.g, Ciclev10033465m.g, Ciclev10033500m.g, Ciclev10033502m.g,
Ciclev10033538m.g, Ciclev10033552m.g, Ciclev10033588m.g, Ciclev10033597m.g, Ciclev10033619m.g, Ciclev10033684m.g, Ciclev10033875m.g, Ciclev10033906m.g
